One subsystem of EMBL GEMs Streptomyces atroolivaceus NRRL ISP 5137, a genome-scale metabolic model of Streptomyces atroolivaceus NRRL ISP 5137: 3 reactions and 8 genes.
The model file names no subsystems; reactions are grouped by the subsystem or pathway that their identifiers have in BiGG, VMH, KEGG or MetaCyc, so a group may be only a fragment of its pathway.

reaction | equation | compartment | EC | gene rule | PMID
Acetyl-CoA synthase (propionate) | ATP + Coenzyme A + Propionate (n-C3:0) -> AMP + Propanoyl-CoA + Diphosphate | cytosol | 6.2.1.17 | acs [WP_033296557_1] or ACWM3M_RS06170 [WP_033300322_1] or ACWM3M_RS29645 [WP_033304209_1] | -
Propionyl-CoA carboxylase | ATP + Bicarbonate + Propanoyl-CoA -> ADP + H+ + (S)-Methylmalonyl-CoA + Phosphate | cytosol | 6.4.1.3 | (ACWM3M_RS14695 [WP_033297465_1] and ACWM3M_RS14690 [WP_033297467_1]) or (ACWM3M_RS14695 [WP_033297465_1] and ACWM3M_RS12865 [WP_033297853_1]) or (ACWM3M_RS14690 [WP_033297467_1] and ACWM3M_RS22280 [WP_033299156_1]) | -
(S)-Methylmalonate semialdehyde:NAD+ oxidoreductase (CoA-propanoylating) | Coenzyme A + Nicotinamide adenine dinucleotide + (S)-Methylmalonate semialdehyde -> CO2 + Nicotinamide adenine dinucleotide - reduced + Propanoyl-CoA | cytosol | 1.2.1.27 | ACWM3M_RS22730 [WP_033299271_1] | -

Subsystem: Propanoate metabolism